Pathway: Glycine, serine and threonine metabolism - Natronoglycomyces albus
KEGG pathway nav00260
Organism: Natronoglycomyces albus (Prokaryotes > Bacteria > Actinomycetota > Natronoglycomyces)
Derived from the reference map by orthology, which does not show that the pathway is active here.
Class: Metabolism > Amino acid metabolism

Serine is derived from 3-phospho-D-glycerate, an intermediate of glycolysis, and glycine is derived from serine. Threonine is an essential amino acid, which animals cannot synthesize. In bacteria and plants, threonine is derived from aspartate.

Threonine biosynthesis, aspartate => homoserine => threonine (module M00018, complete in this genome):
(1) L-Aspartate => 4-Phospho-L-aspartate. ATP + L-Aspartate <=> ADP + 4-Phospho-L-aspartate (R00480, EC 2.7.2.4). Catalysed by aspartate kinase: JQS30_13820.
(2) 4-Phospho-L-aspartate => L-Aspartate 4-semialdehyde. L-Aspartate 4-semialdehyde + Orthophosphate + NADP+ <=> 4-Phospho-L-aspartate + NADPH + H+ (R02291, EC 1.2.1.11). Catalysed by aspartate-semialdehyde dehydrogenase: JQS30_13815.
(3) L-Aspartate 4-semialdehyde <=> L-Homoserine. L-Homoserine + NAD+ <=> L-Aspartate 4-semialdehyde + NADH + H+ (R01773, EC 1.1.1.3). Catalysed by homoserine dehydrogenase: JQS30_04350. Alternatively: L-Homoserine + NADP+ <=> L-Aspartate 4-semialdehyde + NADPH + H+ (R01775, EC 1.1.1.3). Catalysed by homoserine dehydrogenase: JQS30_04350.
(4) L-Homoserine => O-Phospho-L-homoserine. ATP + L-Homoserine <=> ADP + O-Phospho-L-homoserine (R01771, EC 2.7.1.39). Catalysed by homoserine kinase: JQS30_04365.
(5) O-Phospho-L-homoserine => L-Threonine. O-Phospho-L-homoserine + H2O <=> L-Threonine + Orthophosphate (R01466, EC 4.2.3.1). Catalysed by threonine synthase: JQS30_01305, JQS30_04355.

Ectoine biosynthesis, aspartate => ectoine (module M00033, complete in this genome):
(1) L-Aspartate => 4-Phospho-L-aspartate. Reaction R00480 (JQS30_13820), as in step 1 of module M00018.
(2) 4-Phospho-L-aspartate => L-Aspartate 4-semialdehyde. Reaction R02291 (JQS30_13815), as in step 2 of module M00018.
(3) L-Aspartate 4-semialdehyde => L-2,4-Diaminobutanoate. L-Glutamate + L-Aspartate 4-semialdehyde <=> 2-Oxoglutarate + L-2,4-Diaminobutanoate (R06977, EC 2.6.1.76). Catalysed by diaminobutyrate-2-oxoglutarate transaminase: ectB (JQS30_12460).
(4) L-2,4-Diaminobutanoate => N(gamma)-Acetyldiaminobutyrate. L-2,4-Diaminobutanoate + Acetyl-CoA <=> N(gamma)-Acetyldiaminobutyrate + CoA (R06978, EC 2.3.1.178). Catalysed by L-2,4-diaminobutyric acid acetyltransferase: ectA (JQS30_12465).
(5) N(gamma)-Acetyldiaminobutyrate => Ectoine. N(gamma)-Acetyldiaminobutyrate <=> H2O + Ectoine (R06979, EC 4.2.1.108). Catalysed by L-ectoine synthase: JQS30_12455.

Betaine biosynthesis, choline => betaine (module M00555, complete in this genome):
(1) Choline => Betaine aldehyde. Choline + Acceptor <=> Betaine aldehyde + Reduced acceptor (R01025, EC 1.1.99.1). Catalysed by choline dehydrogenase: betA (JQS30_00290).
(2) Betaine aldehyde => Betaine. Betaine aldehyde + NAD+ + H2O <=> Betaine + NADH + 2 H+ (R02565, EC 1.2.1.8). Catalysed by betaine-aldehyde dehydrogenase: JQS30_00295, JQS30_06055. Alternatively: Betaine aldehyde + NADP+ + H2O <=> Betaine + NADPH + 2 H+ (R02566, EC 1.2.1.8). Catalysed by betaine-aldehyde dehydrogenase: JQS30_00295, JQS30_06055.

Glycine cleavage system (module M00621, complete in this genome):
(1) Glycine + Lipoylprotein <=> [Protein]-S8-aminomethyldihydrolipoyllysine + CO2 (R03425, EC 1.4.4.2). Catalysed by glycine cleavage system P protein (glycine dehydrogenase): gcvP (JQS30_08080).
(2) [Protein]-S8-aminomethyldihydrolipoyllysine + Tetrahydrofolate <=> Dihydrolipoylprotein + 5,10-Methylenetetrahydrofolate + Ammonia (R04125, EC 2.1.2.10). Catalysed by glycine cleavage system T protein (aminomethyltransferase): gcvT (JQS30_05450).
(3) Dihydrolipoylprotein => Lipoylprotein. Dihydrolipoylprotein + NAD+ <=> Lipoylprotein + NADH + H+ (R03815, EC 1.8.1.4). Catalysed by dihydrolipoyl dehydrogenase: lpdA (JQS30_05435).
(4) From the substrate of step 2: Glycine + Tetrahydrofolate => Ammonia + 5,10-Methylenetetrahydrofolate. Glycine + Tetrahydrofolate + NAD+ <=> 5,10-Methylenetetrahydrofolate + Ammonia + CO2 + NADH + H+ (R01221, EC 1.4.1.27). Catalysed by glycine cleavage system P protein (glycine dehydrogenase): gcvP; dihydrolipoyl dehydrogenase: lpdA; glycine cleavage system T protein (aminomethyltransferase): gcvT; glycine cleavage system H protein: gcvH (JQS30_08100).

Serine biosynthesis, glycerate-3P => serine (module M00020, partly present):
(1) 3-Phospho-D-glycerate <=> 3-Phosphonooxypyruvate. 3-Phospho-D-glycerate + NAD+ <=> 3-Phosphonooxypyruvate + NADH + H+ (R01513, EC 1.1.1.95). Catalysed by D-3-phosphoglycerate dehydrogenase / 2-oxoglutarate reductase: JQS30_06785.
(2) 3-Phosphonooxypyruvate <=> O-Phospho-L-serine. O-Phospho-L-serine + 2-Oxoglutarate <=> 3-Phosphonooxypyruvate + L-Glutamate (R04173, EC 2.6.1.52). Catalysed by phosphoserine aminotransferase: JQS30_00255.
(3) O-Phospho-L-serine => L-Serine. Reaction R00582. No gene is listed for this step.

Further reactions:
- Glycine <=> L-Serine. 5,10-Methylenetetrahydrofolate + Glycine + H2O <=> Tetrahydrofolate + L-Serine (R00945, EC 2.1.2.1). Catalysed by glycine hydroxymethyltransferase: JQS30_14810.
- L-Serine => Pyruvate. L-Serine <=> Pyruvate + Ammonia (R00220, EC 4.3.1.19). Catalysed by threonine dehydratase: JQS30_03365.
- L-Serine + L-Homocysteine => L-Cystathionine. L-Serine + L-Homocysteine <=> L-Cystathionine + H2O (R01290, EC 4.2.1.22). Catalysed by cystathionine beta-synthase: JQS30_13010.
- Ectoine => 5-Hydroxyectoine. Ectoine + 2-Oxoglutarate + Oxygen <=> 5-Hydroxyectoine + Succinate + CO2 (R08050, EC 1.14.11.55). Catalysed by ectoine hydroxylase: thpD (JQS30_12445), thpD (JQS30_12450).
- L-Threonine <=> Glycine. L-Threonine <=> Glycine + Acetaldehyde (R00751, EC 4.1.2.48). Catalysed by threonine aldolase: JQS30_06580.
- Glycine <=> L-Allothreonine. L-Allothreonine <=> Glycine + Acetaldehyde (R06171, EC 4.1.2.48). Catalysed by threonine aldolase: JQS30_06580.
- L-Threonine => 2-Oxobutanoate. L-Threonine <=> 2-Oxobutanoate + Ammonia (R00996, EC 4.3.1.19). Catalysed by threonine dehydratase: JQS30_03365.
- L-Serine => L-Cysteine. L-Serine + Hydrogen sulfide <=> L-Cysteine + H2O (R00891, EC 4.2.1.22). Catalysed by cystathionine beta-synthase: JQS30_13010.
- L-Serine => Phosphatidylserine. CDP-diacylglycerol + L-Serine <=> CMP + Phosphatidylserine (R01800, EC 2.7.8.8). Catalysed by CDP-diacylglycerol---serine O-phosphatidyltransferase: JQS30_13400.
- L-Serine => L-Tryptophan. L-Serine + Indoleglycerol phosphate <=> L-Tryptophan + D-Glyceraldehyde 3-phosphate + H2O (R02722, EC 4.2.1.20). Catalysed by tryptophan synthase alpha chain: JQS30_10465; tryptophan synthase beta chain: trpB (JQS30_10470).
- D-Glycerate => 2-Phospho-D-glycerate. D-Glycerate + ATP <=> 2-Phospho-D-glycerate + ADP (R08572, EC 2.7.1.165). Catalysed by glycerate 2-kinase: JQS30_05845.
- 2-Phospho-D-glycerate <=> 3-Phospho-D-glycerate (R01518, EC 5.4.2.11). Catalysed by 2,3-bisphosphoglycerate-dependent phosphoglycerate mutase: JQS30_01815.

Modules complete in this genome:
- Ectoine biosynthesis, aspartate => ectoine (M00033)
- Threonine biosynthesis, aspartate => homoserine => threonine (M00018)
- Betaine biosynthesis, choline => betaine (M00555)
- Glycine cleavage system (M00621)
